# Protein modification > cysteine disulfide formation > chloroplast > protein disulfide isomerase (SCO2/CYO1)

Organism: Utricularia gibba
Source: MapMan bin assignment (PLAZA 5.0)

Genes assigned to this bin (1):
- unitig_26.g10239

Identifier: 18.12.2.3
Parent bin: Protein modification > cysteine disulfide formation > chloroplast
